Organism: Chenopodium quinoa
Source: MapMan bin assignment (PLAZA 5.0)

Genes assigned to this bin (2):
- AUR62028790
- LOC110707289 (origin of replication complex subunit 6-like)

MapMan bin: Cell cycle organisation > DNA replication > preinitiation > origin recognition complex > component ORC6
Identifier: 13.2.1.1.6
Parent bin: Cell cycle organisation > DNA replication > preinitiation > origin recognition complex
